Organism: Leptolinea tardivitalis. Proteins placed by automatic annotation (unreviewed entries).

Sub-pathway: D-glyceraldehyde 3-phosphate and beta-D-fructose 6-phosphate from D-ribose 5-phosphate and D-xylulose 5-phosphate (non-oxidative stage)
Step 2 of 3: transaldolase (EC 2.2.1.2). Genes: tal (ADM99_10870, A0A0N8GL98)
  D-sedoheptulose 7-phosphate + D-glyceraldehyde 3-phosphate = D-erythrose 4-phosphate + beta-D-fructose 6-phosphate [RHEA:17053]

Sub-pathway: D-ribulose 5-phosphate from D-glucose 6-phosphate (oxidative stage)
Step 1 of 3: glucose-6-phosphate dehydrogenase (NADP(+)) (EC 1.1.1.49); glucose-6-phosphate dehydrogenase [NAD(P)(+)] (EC 1.1.1.363). Genes: zwf (ADM99_05480, A0A0P6XSL2)
  D-glucose 6-phosphate + NADP(+) = 6-phospho-D-glucono-1,5-lactone + NADPH + H(+) [RHEA:15841]

Pathway: pentose phosphate pathway (carbohydrate degradation) in Leptolinea tardivitalis.
